Pathway: Bacterial chemotaxis - Cronobacter condimenti
KEGG pathway ccon02030
Organism: Cronobacter condimenti (Prokaryotes > Bacteria > Enterobacteria > Cronobacter)
Genes are placed on KEGG's reference pathway by orthology. The organism may not use every step.
Class: Cellular Processes > Cell motility

Interactions and regulation (reference wiring, genes placed by orthology)
* AFK62_11780 [cheA] activates AFK62_11725 [cheY], AFK62_11730 [cheB] and AFK62_08160 [cheV] by phosphorylation.
* AFK62_11730 [cheB] activates and inhibits AFK62_01060 [mcp] group (AFK62_01060 [mcp], AFK62_05275 [mcp], AFK62_05600 [mcp], AFK62_08010 [mcp], AFK62_08100 [mcp], AFK62_10890 [mcp], AFK62_12780 [mcp], AFK62_13625 [mcp], AFK62_15560 [mcp], AFK62_17425 [mcp], AFK62_20645 [mcp], AFK62_02970 [tsr], AFK62_09745 [tsr], AFK62_17205 [tsr], AFK62_17365 [tsr], AFK62_02570 [tar], AFK62_09440 [tar], AFK62_11745 [tar], AFK62_16845 [tar], AFK62_20320 [tar], AFK62_09330 [trg], AFK62_10120 [trg]) and AFK62_02565 [aer] by demethylation.
* AFK62_02565 [aer] activates the complex of AFK62_11775 [cheW] + AFK62_11780 [cheA].
* AFK62_01060 [mcp] group activates the complex of AFK62_11775 [cheW] + AFK62_11780 [cheA].
* AFK62_11725 [cheY] acts indirectly on the complex of fliN + fliM + fliG.
* The complex of fliN + fliM + fliG acts indirectly on the complex of AFK62_11790 [motA] + motB.
* AFK62_11735 [cheR] activates and inhibits AFK62_01060 [mcp] group and AFK62_02565 [aer] by methylation.
* AFK62_11720 [cheZ] inhibits AFK62_11725 [cheY] by dephosphorylation.
* fliN inhibits AFK62_11725 [cheY] by dephosphorylation.
* Maltose activates malE.
* malE activates AFK62_02570 [tar] group (AFK62_02570 [tar], AFK62_09440 [tar], AFK62_11745 [tar], AFK62_16845 [tar], AFK62_20320 [tar]).
* AFK62_02570 [tar] group activates the complex of AFK62_11775 [cheW] + AFK62_11780 [cheA].
* D-Ribose activates AFK62_19955 [rbsB].
* AFK62_19955 [rbsB] activates AFK62_09330 [trg]/AFK62_10120 [trg].
* AFK62_09330 [trg]/AFK62_10120 [trg] activates the complex of AFK62_11775 [cheW] + AFK62_11780 [cheA].
* D-Galactose activates AFK62_12915 [mglB].
* AFK62_12915 [mglB] activates AFK62_09330 [trg]/AFK62_10120 [trg].
* Dipeptide activates AFK62_04395 [dppA]/AFK62_09365 [dppA]/AFK62_19165 [dppA].
* Serine activates AFK62_02970 [tsr] group (AFK62_02970 [tsr], AFK62_09745 [tsr], AFK62_17205 [tsr], AFK62_17365 [tsr]).
* AFK62_02970 [tsr] group activates the complex of AFK62_11775 [cheW] + AFK62_11780 [cheA].
* L-Aspartate activates AFK62_02570 [tar] group.

Genes
* AFK62_01060: methyl-accepting chemotaxis protein [K03406]
* AFK62_05275: chemotaxis protein [K03406]
* AFK62_05600: chemotaxis protein [K03406]
* AFK62_08010: chemotaxis protein [K03406]
* AFK62_08100: hypothetical protein [K03406]
* AFK62_10890: chemotaxis protein [K03406]
* AFK62_12780: chemotaxis protein [K03406]
* AFK62_13625: chemotaxis protein [K03406]
* AFK62_15560: chemotaxis protein [K03406]
* AFK62_17425: chemotaxis protein [K03406]
* AFK62_20645: chemotaxis protein [K03406]
* AFK62_02970: chemotaxis protein [K05874]
* AFK62_09745: chemotaxis protein [K05874]
* AFK62_17205: chemotaxis protein [K05874]
* AFK62_17365: chemotaxis protein [K05874]
* AFK62_02570: chemotaxis protein [K05875]
* AFK62_09440: hypothetical protein [K05875]
* AFK62_11745: chemotaxis protein [K05875]
* AFK62_16845: methyl-accepting chemotaxis protein I (serine chemoreceptor protein) [K05875]
* AFK62_20320: chemotaxis protein [K05875]
* AFK62_09330: methyl-accepting chemotaxis protein [K05876]
* AFK62_10120: chemotaxis protein [K05876]
* AFK62_02565: aerotaxis receptor Aer [K03776]
* malE (AFK62_17935): sugar ABC transporter substrate-binding protein [K10108]
* AFK62_19955: D-ribose transporter subunit RbsB [K10439]
* AFK62_12915: sugar ABC transporter substrate-binding protein [K10540]
* AFK62_04395: peptide ABC transporter substrate-binding protein [K12368]
* AFK62_09365: peptide ABC transporter substrate-binding protein [K12368]
* AFK62_19165: peptide ABC transporter substrate-binding protein [K12368]
* AFK62_11780: chemotaxis protein CheA [K03407; EC 2.7.13.3]
* AFK62_11775: chemotaxis protein CheW [K03408]
* AFK62_11725: chemotaxis protein CheY [K03413]
* AFK62_11720: chemotaxis protein CheZ [K03414]
* AFK62_11730: chemotaxis protein [K03412; EC 3.1.1.61, 3.5.1.44]
* AFK62_08160: chemotaxis protein CheV [K03415]
* AFK62_11735: chemotaxis protein CheR [K00575; EC 2.1.1.80]
* fliG (AFK62_12155): flagellar motor switch protein G [K02410]
* fliM (AFK62_12185): flagellar motor switch protein FliM [K02416]
* fliN (AFK62_12190): flagellar motor switch protein FliN [K02417]
* AFK62_11790: flagellar motor protein MotA [K02556]
* motB (AFK62_11785): flagellar motor protein MotB [K02557]
